Pathway: Inositol phosphate metabolism - Prionailurus bengalensis (leopard cat)
KEGG pathway pbg00562
Organism: Prionailurus bengalensis (leopard cat) (Eukaryotes > Animals > Mammals > Carnivora)
Genes are placed on KEGG's reference pathway by orthology. The organism may not use every step.
Class: Metabolism > Carbohydrate metabolism

## Inositol phosphate metabolism, PI=> PIP2 => Ins(1,4,5)P3 => Ins(1,3,4,5)P4 (module M00130, complete in this genome)
(1) 1-Phosphatidyl-D-myo-inositol => 1-Phosphatidyl-1D-myo-inositol 4-phosphate. ATP + 1-Phosphatidyl-D-myo-inositol <=> ADP + 1-Phosphatidyl-1D-myo-inositol 4-phosphate (R03361, EC 2.7.1.67). Catalysed by phosphatidylinositol 4-kinase A: PI4KA (122470500); phosphatidylinositol 4-kinase type 2: PI4K2B (122478987), PI4K2A (122493096); phosphatidylinositol 4-kinase B: PI4KB (122481161).
(2) 1-Phosphatidyl-1D-myo-inositol 4-phosphate => 1-Phosphatidyl-D-myo-inositol 4,5-bisphosphate. ATP + 1-Phosphatidyl-1D-myo-inositol 4-phosphate <=> ADP + 1-Phosphatidyl-D-myo-inositol 4,5-bisphosphate (R03469, EC 2.7.1.68). Catalysed by 1-phosphatidylinositol-4-phosphate 5-kinase: PIP5K1B (122474908), PIP5K1A (122481152), PIP5K1C (122486694); phosphatidylinositol-4-phosphate 5-kinase-like protein 1: PIP5KL1 (122474803).
(3) 1-Phosphatidyl-D-myo-inositol 4,5-bisphosphate => D-myo-Inositol 1,4,5-trisphosphate. 1-Phosphatidyl-D-myo-inositol 4,5-bisphosphate + H2O <=> D-myo-Inositol 1,4,5-trisphosphate + 1,2-Diacyl-sn-glycerol (R03435, EC 3.1.4.11). Catalysed by phosphatidylinositol phospholipase C, gamma-1: PLCG1 (122496268); phosphatidylinositol phospholipase C, delta: PLCD4 (122481774), PLCD3 (122485707), PLCD1 (122492163); phosphatidylinositol phospholipase C, beta: PLCB2 (122468783), PLCB3 (122483945), PLCB1 (122496559), PLCB4 (122496563); phosphatidylinositol phospholipase C, gamma-2: PLCG2 (122494519); phosphatidylinositol phospholipase C, epsilon: PLCE1 (122493047); phosphatidylinositol phospholipase C, zeta: PLCZ1 (122472427); phosphatidylinositol phospholipase C, eta: PLCH2 (122479824), PLCH1 (122491822).
(4) D-myo-Inositol 1,4,5-trisphosphate => 1D-myo-Inositol 1,3,4,5-tetrakisphosphate. ATP + D-myo-Inositol 1,4,5-trisphosphate <=> ADP + 1D-myo-Inositol 1,3,4,5-tetrakisphosphate (R03433, EC 2.7.1.127). Catalysed by 1D-myo-inositol-triphosphate 3-kinase: ITPKA (122468741), ITPKB (122476219), ITPKC (122494027).

## Inositol phosphate metabolism, Ins(1,3,4,5)P4 => Ins(1,3,4)P3 => myo-inositol (module M00131, complete in this genome)
(1) 1D-myo-Inositol 1,3,4,5-tetrakisphosphate => 1D-myo-Inositol 1,3,4-trisphosphate. 1D-myo-Inositol 1,3,4,5-tetrakisphosphate + H2O <=> 1D-myo-Inositol 1,3,4-trisphosphate + Orthophosphate (R03430, EC 3.1.3.56). Catalysed by inositol polyphosphate 5-phosphatase INPP5A: INPP5A (122493403); inositol polyphosphate 5-phosphatase INPP5J/K: INPP5J (122470966), INPP5K (122485123).
(2) 1D-myo-Inositol 1,3,4-trisphosphate => D-myo-Inositol 3,4-bisphosphate. 1D-myo-Inositol 1,3,4-trisphosphate + H2O <=> D-myo-Inositol 3,4-bisphosphate + Orthophosphate (R03427, EC 3.1.3.57). Catalysed by inositol polyphosphate 1-phosphatase: INPP1 (122481570).
(3) D-myo-Inositol 3,4-bisphosphate => 1D-myo-Inositol 3-phosphate. D-myo-Inositol 3,4-bisphosphate + H2O <=> 1D-myo-Inositol 3-phosphate + Orthophosphate (R04372, EC 3.1.3.66). Catalysed by inositol polyphosphate-4-phosphatase: INPP4B (122476032), INPP4A (122496737).
(4) 1D-myo-Inositol 3-phosphate => myo-Inositol. 1D-myo-Inositol 3-phosphate + H2O <=> myo-Inositol + Orthophosphate (R01187, EC 3.1.3.25). Catalysed by myo-inositol-1(or 4)-monophosphatase: IMPA2 (122470542), IMPA1 (122495538).

## Inositol phosphate metabolism, Ins(1,3,4)P3 => phytate (module M00132, complete in this genome)
(1) 1D-myo-Inositol 1,3,4-trisphosphate => 1D-myo-Inositol 1,3,4,6-tetrakisphosphate. ATP + 1D-myo-Inositol 1,3,4-trisphosphate <=> ADP + 1D-myo-Inositol 1,3,4,6-tetrakisphosphate (R03429, EC 2.7.1.159). Catalysed by inositol-1,3,4-trisphosphate 5/6-kinase / inositol-tetrakisphosphate 1-kinase: ITPK1 (122469466).
(2) 1D-myo-Inositol 1,3,4,6-tetrakisphosphate => 1D-myo-Inositol 1,3,4,5,6-pentakisphosphate. ATP + 1D-myo-Inositol 1,3,4,6-tetrakisphosphate <=> ADP + 1D-myo-Inositol 1,3,4,5,6-pentakisphosphate (R03478, EC 2.7.1.140). Catalysed by inositol-polyphosphate multikinase: IPMK (122492770).
(3) 1D-myo-Inositol 1,3,4,5,6-pentakisphosphate => Phytic acid. Phytic acid + ADP <=> 1D-myo-Inositol 1,3,4,5,6-pentakisphosphate + ATP (R05202, EC 2.7.1.158). Catalysed by inositol-pentakisphosphate 2-kinase: IPPK (122474712).

## Further reactions
* 1-Phosphatidyl-D-myo-inositol => Inositol 1-phosphate. 1-Phosphatidyl-D-myo-inositol + H2O <=> Inositol 1-phosphate + 1,2-Diacyl-sn-glycerol (R03332, EC 3.1.4.11). Catalysed by phosphatidylinositol phospholipase C, gamma-1: PLCG1; phosphatidylinositol phospholipase C, delta: PLCD4, PLCD3, PLCD1; phosphatidylinositol phospholipase C, beta: PLCB2, PLCB3, PLCB1, PLCB4; phosphatidylinositol phospholipase C, gamma-2: PLCG2; phosphatidylinositol phospholipase C, epsilon: PLCE1; phosphatidylinositol phospholipase C, zeta: PLCZ1; phosphatidylinositol phospholipase C, eta: PLCH2, PLCH1.
* Inositol 1-phosphate => myo-Inositol. Inositol 1-phosphate + H2O <=> myo-Inositol + Orthophosphate (R01185, EC 3.1.3.25). Catalysed by myo-inositol-1(or 4)-monophosphatase: IMPA2, IMPA1.
* 3-Oxopropanoate => Acetyl-CoA. 3-Oxopropanoate + CoA + NAD+ <=> Acetyl-CoA + CO2 + NADH + H+ (R00705, EC 1.2.1.18, 1.2.1.27). Catalysed by malonate-semialdehyde dehydrogenase (acetylating) / methylmalonate-semialdehyde dehydrogenase: ALDH6A1 (122469307).
* 3-Oxopropanoate => Acetyl-CoA. 3-Oxopropanoate + CoA + NADP+ <=> Acetyl-CoA + CO2 + NADPH + H+ (R00706, EC 1.2.1.18). Catalysed by malonate-semialdehyde dehydrogenase (acetylating) / methylmalonate-semialdehyde dehydrogenase: ALDH6A1.
* Glycerone phosphate => D-Glyceraldehyde 3-phosphate. D-Glyceraldehyde 3-phosphate <=> Glycerone phosphate (R01015, EC 5.3.1.1). Catalysed by triosephosphate isomerase (TIM): TPI1 (122472383).
* myo-Inositol => D-Glucuronate. myo-Inositol + Oxygen <=> D-Glucuronate + H2O (R01184, EC 1.13.99.1). Catalysed by inositol oxygenase: MIOX (122472997).
* myo-Inositol => 1-Phosphatidyl-D-myo-inositol. CDP-diacylglycerol + myo-Inositol <=> CMP + 1-Phosphatidyl-D-myo-inositol (R01802, EC 2.7.8.11). Catalysed by CDP-diacylglycerol--inositol 3-phosphatidyltransferase: CDIPT (122471476).
* 1-Phosphatidyl-D-myo-inositol => 1-Phosphatidyl-1D-myo-inositol 3-phosphate. ATP + 1-Phosphatidyl-D-myo-inositol <=> ADP + 1-Phosphatidyl-1D-myo-inositol 3-phosphate (R03362, EC 2.7.1.137, 2.7.1.154). Catalysed by phosphatidylinositol 3-kinase: PIK3C3 (122470722); phosphatidylinositol-4-phosphate 3-kinase: PIK3C2G (122472196), PIK3C2B (122476297), PIK3C2A (122484396).
* 1-Phosphatidyl-1D-myo-inositol 3-phosphate => 1-Phosphatidyl-D-myo-inositol. 1-Phosphatidyl-1D-myo-inositol 3-phosphate + H2O <=> 1-Phosphatidyl-D-myo-inositol + Orthophosphate (R03363, EC 3.1.3.64, 3.1.3.67). Catalysed by myotubularin: MTM1 (122477726); phosphatidylinositol-3,4,5-trisphosphate 3-phosphatase and dual-specificity protein phosphatase PTEN: PTEN (122493436).
* Phosphatidylinositol-3,4,5-trisphosphate => 1-Phosphatidyl-D-myo-inositol 4,5-bisphosphate. Phosphatidylinositol-3,4,5-trisphosphate + H2O <=> 1-Phosphatidyl-D-myo-inositol 4,5-bisphosphate + Orthophosphate (R04513, EC 3.1.3.67). Catalysed by phosphatidylinositol-3,4,5-trisphosphate 3-phosphatase and dual-specificity protein phosphatase PTEN: PTEN.
* 1-Phosphatidyl-D-myo-inositol 4,5-bisphosphate => 1-Phosphatidyl-1D-myo-inositol 4-phosphate. 1-Phosphatidyl-D-myo-inositol 4,5-bisphosphate + H2O <=> 1-Phosphatidyl-1D-myo-inositol 4-phosphate + Orthophosphate (R04404, EC 3.1.3.36). Catalysed by inositol polyphosphate 5-phosphatase INPP5B/F: OCRL (122477998), INPP5B (122480302); inositol polyphosphate 5-phosphatase INPP5E: INPP5E (122474623); synaptojanin: SYNJ2 (122490403), SYNJ1 (122491231).
* 1-Phosphatidyl-1D-myo-inositol 4-phosphate => 1-Phosphatidyl-1D-myo-inositol 3,4-bisphosphate. ATP + 1-Phosphatidyl-1D-myo-inositol 4-phosphate <=> ADP + 1-Phosphatidyl-1D-myo-inositol 3,4-bisphosphate (R05795, EC 2.7.1.154). Catalysed by phosphatidylinositol-4-phosphate 3-kinase: PIK3C2G, PIK3C2B, PIK3C2A.
* 1-Phosphatidyl-1D-myo-inositol 3,4-bisphosphate => 1-Phosphatidyl-1D-myo-inositol 3-phosphate. 1-Phosphatidyl-1D-myo-inositol 3,4-bisphosphate + H2O <=> 1-Phosphatidyl-1D-myo-inositol 3-phosphate + Orthophosphate (R07299, EC 3.1.3.66). Catalysed by inositol polyphosphate-4-phosphatase: INPP4B, INPP4A.
* 1-Phosphatidyl-1D-myo-inositol 3-phosphate => 1-Phosphatidyl-1D-myo-inositol 3,5-bisphosphate. ATP + 1-Phosphatidyl-1D-myo-inositol 3-phosphate <=> ADP + 1-Phosphatidyl-1D-myo-inositol 3,5-bisphosphate (R05802, EC 2.7.1.150). Catalysed by 1-phosphatidylinositol-3-phosphate 5-kinase: PIKFYVE (122481711).
* 1-Phosphatidyl-1D-myo-inositol 3,5-bisphosphate => 1-Phosphatidyl-1D-myo-inositol 5-phosphate. 1-Phosphatidyl-1D-myo-inositol 3,5-bisphosphate + H2O <=> 1-Phosphatidyl-1D-myo-inositol 5-phosphate + Orthophosphate (R10928, EC 3.1.3.95). Catalysed by myotubularin: MTM1; myotubularin-related protein 1/2: MTMR1 (122477483), MTMR2 (122483185); myotubularin-related protein 3/4: MTMR3 (122470998), MTMR4 (122485318); myotubularin-related protein 6/7/8: MTMR7 (122471458), MTMR6 (122480685); myotubularin-related protein 14: MTMR14 (122487475).
* 1-Phosphatidyl-1D-myo-inositol 5-phosphate => 1-Phosphatidyl-D-myo-inositol 4,5-bisphosphate. ATP + 1-Phosphatidyl-1D-myo-inositol 5-phosphate <=> ADP + 1-Phosphatidyl-D-myo-inositol 4,5-bisphosphate (R05803, EC 2.7.1.149). Catalysed by 1-phosphatidylinositol-5-phosphate 4-kinase: PIP4K2A (122473026), PIP4K2C (122473822), PIP4K2B (122485458).
* 1-Phosphatidyl-D-myo-inositol 4,5-bisphosphate => Phosphatidylinositol-3,4,5-trisphosphate. ATP + 1-Phosphatidyl-D-myo-inositol 4,5-bisphosphate <=> ADP + Phosphatidylinositol-3,4,5-trisphosphate (R04545, EC 2.7.1.153). Catalysed by phosphatidylinositol-4,5-bisphosphate 3-kinase catalytic subunit alpha/beta/delta: PIK3CD (122482064), PIK3CA (122491710), PIK3CB (122491934); phosphatidylinositol-4,5-bisphosphate 3-kinase catalytic subunit gamma: PIK3CG (122487752).
* Phosphatidylinositol-3,4,5-trisphosphate => 1-Phosphatidyl-1D-myo-inositol 3,4-bisphosphate. Phosphatidylinositol-3,4,5-trisphosphate + H2O <=> 1-Phosphatidyl-1D-myo-inositol 3,4-bisphosphate + Orthophosphate (R09827, EC 3.1.3.36, 3.1.3.86). Catalysed by inositol polyphosphate 5-phosphatase INPP5B/F: OCRL, INPP5B; phosphatidylinositol-3,4,5-trisphosphate 5-phosphatase 1: INPP5D (122481926); phosphatidylinositol-3,4,5-trisphosphate 5-phosphatase 2: INPPL1 (122483378); inositol polyphosphate 5-phosphatase INPP5E: INPP5E; synaptojanin: SYNJ2, SYNJ1.
* 1-Phosphatidyl-1D-myo-inositol 3,5-bisphosphate => 1-Phosphatidyl-1D-myo-inositol 3-phosphate. 1-Phosphatidyl-1D-myo-inositol 3,5-bisphosphate + H2O <=> 1-Phosphatidyl-1D-myo-inositol 3-phosphate + Orthophosphate (R12124, EC 3.1.3.-). Catalysed by phosphatidylinositol 3,5-bisphosphate 5-phosphatase: FIG4 (122489857).
* 1-Phosphatidyl-1D-myo-inositol 4-phosphate => 1-Phosphatidyl-D-myo-inositol. 1-Phosphatidyl-1D-myo-inositol 4-phosphate + H2O <=> 1-Phosphatidyl-D-myo-inositol + Orthophosphate (R11680, EC 3.1.3.-). Catalysed by phosphatidylinositol 4-phosphatase: SACM1L (122487169); phosphatidylinositol 4-phosphatase: INPP5F (122493314).
* D-myo-Inositol 1,4,5-trisphosphate => 1D-myo-Inositol 1,4-bisphosphate. D-myo-Inositol 1,4,5-trisphosphate + H2O <=> 1D-myo-Inositol 1,4-bisphosphate + Orthophosphate (R03394, EC 3.1.3.56). Catalysed by inositol polyphosphate 5-phosphatase INPP5A: INPP5A; inositol polyphosphate 5-phosphatase INPP5J/K: INPP5J, INPP5K.
* 1D-myo-Inositol 1,4-bisphosphate => myo-Inositol 4-phosphate. 1D-myo-Inositol 1,4-bisphosphate + H2O <=> myo-Inositol 4-phosphate + Orthophosphate (R03393, EC 3.1.3.57). Catalysed by inositol polyphosphate 1-phosphatase: INPP1.
* myo-Inositol 4-phosphate => myo-Inositol. myo-Inositol 4-phosphate + H2O <=> myo-Inositol + Orthophosphate (R01186, EC 3.1.3.25). Catalysed by myo-inositol-1(or 4)-monophosphatase: IMPA2, IMPA1.
* D-myo-Inositol 1,4,5-trisphosphate => 1D-myo-Inositol 1,4,5,6-tetrakisphosphate. ATP + D-myo-Inositol 1,4,5-trisphosphate <=> ADP + 1D-myo-Inositol 1,4,5,6-tetrakisphosphate (R05800, EC 2.7.1.151). Catalysed by inositol-polyphosphate multikinase: IPMK.
* 1D-myo-Inositol 1,4,5,6-tetrakisphosphate => 1D-myo-Inositol 1,3,4,5,6-pentakisphosphate. ATP + 1D-myo-Inositol 1,4,5,6-tetrakisphosphate <=> ADP + 1D-myo-Inositol 1,3,4,5,6-pentakisphosphate (R05801, EC 2.7.1.151). Catalysed by inositol-polyphosphate multikinase: IPMK.
* 1D-myo-Inositol 1,3,4,5-tetrakisphosphate => D-myo-Inositol 1,4,5-trisphosphate. 1D-myo-Inositol 1,3,4,5-tetrakisphosphate + H2O <=> D-myo-Inositol 1,4,5-trisphosphate + Orthophosphate (R03434, EC 3.1.3.62). Catalysed by multiple inositol-polyphosphate phosphatase / 2,3-bisphosphoglycerate 3-phosphatase: MINPP1 (122492666).
* 1D-myo-Inositol 1,3,4-trisphosphate => 1D-myo-Inositol 1,3,4,5-tetrakisphosphate. ATP + 1D-myo-Inositol 1,3,4-trisphosphate <=> ADP + 1D-myo-Inositol 1,3,4,5-tetrakisphosphate (R03428, EC 2.7.1.159). Catalysed by inositol-1,3,4-trisphosphate 5/6-kinase / inositol-tetrakisphosphate 1-kinase: ITPK1.
* Phytic acid => 1-Diphosinositol pentakisphosphate. ATP + Phytic acid <=> ADP + 1-Diphosinositol pentakisphosphate (R05799, EC 2.7.4.24). Catalysed by inositol-hexakisphosphate/diphosphoinositol-pentakisphosphate 1-kinase: PPIP5K1 (122468730), PPIP5K2 (122491578).
* 1-Diphosinositol pentakisphosphate => 1D-myo-Inositol 1,5-bis(diphosphate) 2,3,4,6-tetrakisphosphate. ATP + 1-Diphosinositol pentakisphosphate <=> ADP + 1D-myo-Inositol 1,5-bis(diphosphate) 2,3,4,6-tetrakisphosphate (R10548, EC 2.7.4.21). Catalysed by inositol-hexakisphosphate 5-kinase: IP6K2 (122487240), IP6K1 (122488719), IP6K3 (122489419).
* Phytic acid => 5-PP-InsP5. ATP + Phytic acid <=> ADP + 5-PP-InsP5 (R09087, EC 2.7.4.21). Catalysed by inositol-hexakisphosphate 5-kinase: IP6K2, IP6K1, IP6K3.
* 5-PP-InsP5 => 1D-myo-Inositol 1,5-bis(diphosphate) 2,3,4,6-tetrakisphosphate. ATP + 5-PP-InsP5 <=> ADP + 1D-myo-Inositol 1,5-bis(diphosphate) 2,3,4,6-tetrakisphosphate (R08964, EC 2.7.4.24). Catalysed by inositol-hexakisphosphate/diphosphoinositol-pentakisphosphate 1-kinase: PPIP5K1, PPIP5K2.
* D-myo-Inositol 1,3-bisphosphate => Inositol 1-phosphate. D-myo-Inositol 1,3-bisphosphate + H2O <=> Inositol 1-phosphate + Orthophosphate (R03330, EC 3.1.3.64). Catalysed by myotubularin: MTM1.
* 1D-myo-Inositol 3,4,5,6-tetrakisphosphate <=> 1D-myo-Inositol 1,3,4,5,6-pentakisphosphate. ATP + 1D-myo-Inositol 3,4,5,6-tetrakisphosphate <=> ADP + 1D-myo-Inositol 1,3,4,5,6-pentakisphosphate (R03479, EC 2.7.1.134). Catalysed by inositol-1,3,4-trisphosphate 5/6-kinase / inositol-tetrakisphosphate 1-kinase: ITPK1.
* D-Glucose 6-phosphate <=> 1D-myo-Inositol 3-phosphate (R07324, EC 5.5.1.4). Catalysed by myo-inositol-1-phosphate synthase: ISYNA1 (122487105).

## Modules complete in this genome
* Inositol phosphate metabolism, PI=> PIP2 => Ins(1,4,5)P3 => Ins(1,3,4,5)P4 (M00130)
* Inositol phosphate metabolism, Ins(1,3,4,5)P4 => Ins(1,3,4)P3 => myo-inositol (M00131)
* Inositol phosphate metabolism, Ins(1,3,4)P3 => phytate (M00132)
